One carbon pool by folate - Bacillus kandeliae
KEGG pathway bkn00670
Organism: Bacillus kandeliae (Prokaryotes > Bacteria > Bacilli > Bacillus)
Projected from a reference pathway through KEGG orthologs, so not all of it need apply to this organism.
Only part of this genome's gene assignments is listed here.
Class: Metabolism > Metabolism of cofactors and vitamins

## C1-unit interconversion, prokaryotes (module M00140, partly present)
(1) Tetrahydrofolate <=> 5,10-Methylenetetrahydrofolate. 5,10-Methylenetetrahydrofolate + Glycine + H2O <=> Tetrahydrofolate + L-Serine (R00945, EC 2.1.2.1). Catalysed by glycine hydroxymethyltransferase: glyA (WDJ61_17275).
(2) 5,10-Methylenetetrahydrofolate <=> 5,10-Methenyltetrahydrofolate. 5,10-Methylenetetrahydrofolate + NADP+ <=> 5,10-Methenyltetrahydrofolate + NADPH (R01220, EC 1.5.1.5). Catalysed by methylenetetrahydrofolate dehydrogenase (NADP+) / methenyltetrahydrofolate cyclohydrolase: folD (WDJ61_12025).
(3) 5,10-Methenyltetrahydrofolate <=> 10-Formyltetrahydrofolate. 5,10-Methenyltetrahydrofolate + H2O <=> 10-Formyltetrahydrofolate + H+ (R01655, EC 3.5.4.9). Catalysed by methylenetetrahydrofolate dehydrogenase (NADP+) / methenyltetrahydrofolate cyclohydrolase: folD.
(4) 10-Formyltetrahydrofolate <=> Tetrahydrofolate. Reaction R00943.

## Further reactions
- L-Methionine => S-Adenosyl-L-methionine. Orthophosphate + Diphosphate + S-Adenosyl-L-methionine <=> ATP + L-Methionine + H2O (R00177, EC 2.5.1.6). Catalysed by S-adenosylmethionine synthetase: metK (WDJ61_14075).
- 5-Methyltetrahydrofolate <=> Tetrahydrofolate. 5-Methyltetrahydrofolate + L-Homocysteine <=> Tetrahydrofolate + L-Methionine (R00946, EC 2.1.1.13). Catalysed by 5-methyltetrahydrofolate--homocysteine methyltransferase: metH (WDJ61_03915).
- Tetrahydrofolate <=> 5,10-Methylenetetrahydrofolate. [Protein]-S8-aminomethyldihydrolipoyllysine + Tetrahydrofolate <=> Dihydrolipoylprotein + 5,10-Methylenetetrahydrofolate + Ammonia (R04125, EC 2.1.2.10). Catalysed by glycine cleavage system T protein (aminomethyltransferase): gcvT (WDJ61_12165).
- 5,10-Methenyltetrahydrofolate => Folinic acid. Folinic acid <=> 5,10-Methenyltetrahydrofolate + H2O (R02300, EC 2.1.2.10). Catalysed by glycine cleavage system T protein (aminomethyltransferase): gcvT.
- 5,10-Methenyltetrahydrofolate => Tetrahydrofolate. 5'-Phosphoribosylglycinamide + 5,10-Methenyltetrahydrofolate + H2O <=> 5'-Phosphoribosyl-N-formylglycinamide + Tetrahydrofolate (R04326, EC 2.1.2.2). Catalysed by phosphoribosylglycinamide formyltransferase 1: purN (WDJ61_02690).
- 10-Formyltetrahydrofolate => Tetrahydrofolate. 10-Formyltetrahydrofolate + H2O <=> Formate + Tetrahydrofolate (R00944, EC 3.5.1.10). Catalysed by formyltetrahydrofolate deformylase: purU (WDJ61_17625).
- 10-Formyltetrahydrofolate <=> Tetrahydrofolate. 10-Formyltetrahydrofolate + 5'-Phosphoribosylglycinamide <=> Tetrahydrofolate + 5'-Phosphoribosyl-N-formylglycinamide (R04325, EC 2.1.2.2). Catalysed by phosphoribosylglycinamide formyltransferase 1: purN.
- 10-Formyltetrahydrofolate <=> Tetrahydrofolate. 10-Formyltetrahydrofolate + 1-(5'-Phosphoribosyl)-5-amino-4-imidazolecarboxamide <=> Tetrahydrofolate + 1-(5'-Phosphoribosyl)-5-formamido-4-imidazolecarboxamide (R04560, EC 2.1.2.3). Catalysed by phosphoribosylaminoimidazolecarboxamide formyltransferase / IMP cyclohydrolase: purH (WDJ61_02695).

## Other genes on the map
- gcvPA (WDJ61_12160): glycine cleavage system P protein (glycine dehydrogenase) subunit 1 [K00282; EC 1.4.4.2]
- gcvPA (WDJ61_15220): glycine cleavage system P protein (glycine dehydrogenase) subunit 1 [K00282; EC 1.4.4.2]
- lpdA (WDJ61_06100): dihydrolipoyl dehydrogenase [K00382; EC 1.8.1.4]
- lpdA (WDJ61_11955): dihydrolipoyl dehydrogenase [K00382; EC 1.8.1.4]
- gcvH (WDJ61_14780): glycine cleavage system H protein [K02437]
